Organism: Oryza sativa ssp. indica
Source: MapMan bin assignment (PLAZA 5.0)

Phase (6):
OsR498G0100089600.01, OsR498G0102261200.01, OsR498G0305886800.01, OsR498G0916883200.01, OsR498G1221332000.01, OsR498G1221346400.01

Transfer phase (8):
OsR498G0101907300.01, OsR498G0102401600.01, OsR498G0305816700.01, OsR498G0611621400.01, OsR498G0612369200.01, OsR498G0613230500.01, OsR498G1119522700.01, OsR498G1221038900.01

MapMan bin: Coenzyme metabolism > iron-sulfur cluster assembly machinery > plastidial SUF system
Identifier: 7.11.1
Parent bin: Coenzyme metabolism > iron-sulfur cluster assembly machinery
Child terms with annotated genes: Coenzyme metabolism > iron-sulfur cluster assembly machinery > plastidial SUF system > assembly phase (6); Coenzyme metabolism > iron-sulfur cluster assembly machinery > plastidial SUF system > transfer phase (8)
